Pyruvate metabolism - Thalassomonas actiniarum
KEGG pathway tact00620
Organism: Thalassomonas actiniarum (Prokaryotes > Bacteria > other Gammaproteobacteria > Thalassomonas)
Genes are placed on KEGG's reference pathway by orthology. The organism may not use every step.
Class: Metabolism > Carbohydrate metabolism

Pyruvate oxidation, pyruvate => acetyl-CoA (module M00307, complete in this genome)
Step 1: Pyruvate + Thiamin diphosphate => 2-(alpha-Hydroxyethyl)thiamine diphosphate. Pyruvate + Thiamin diphosphate <=> 2-(alpha-Hydroxyethyl)thiamine diphosphate + CO2 (R00014, EC 1.2.4.1). Catalysed by pyruvate dehydrogenase E1 component: aceE (SG35_024740).
Step 2: 2-(alpha-Hydroxyethyl)thiamine diphosphate + Enzyme N6-(lipoyl)lysine <=> [Dihydrolipoyllysine-residue acetyltransferase] S-acetyldihydrolipoyllysine + Thiamin diphosphate (R03270, EC 1.2.4.1). Catalysed by pyruvate dehydrogenase E1 component: aceE.
Step 3: [Dihydrolipoyllysine-residue acetyltransferase] S-acetyldihydrolipoyllysine <=> Acetyl-CoA + Enzyme N6-(dihydrolipoyl)lysine. Acetyl-CoA + Enzyme N6-(dihydrolipoyl)lysine <=> CoA + [Dihydrolipoyllysine-residue acetyltransferase] S-acetyldihydrolipoyllysine (R02569, EC 2.3.1.12). Catalysed by pyruvate dehydrogenase E2 component (dihydrolipoyllysine-residue acetyltransferase): aceF (SG35_024735).
* Alternative to steps 1-3: Pyruvate => Acetyl-CoA. Pyruvate + CoA + NAD+ <=> Acetyl-CoA + CO2 + NADH + H+ (R00209, EC 1.2.1.104). Catalysed by pyruvate dehydrogenase E1 component: aceE; dihydrolipoyl dehydrogenase: lpdA (SG35_024730), SG35_008515; pyruvate dehydrogenase E2 component (dihydrolipoyllysine-residue acetyltransferase): aceF.
Step 4: Enzyme N6-(dihydrolipoyl)lysine <=> Enzyme N6-(lipoyl)lysine. Enzyme N6-(dihydrolipoyl)lysine + NAD+ <=> Enzyme N6-(lipoyl)lysine + NADH + H+ (R07618, EC 1.8.1.4). Catalysed by dihydrolipoyl dehydrogenase: lpdA, SG35_008515.

Phosphate acetyltransferase-acetate kinase pathway, acetyl-CoA => acetate (module M00579, complete in this genome)
Step 1: Acetyl-CoA <=> Acetyl phosphate. Acetyl-CoA + Orthophosphate <=> CoA + Acetyl phosphate (R00230, EC 2.3.1.8). Catalysed by phosphate acetyltransferase: pta (SG35_016605).
Step 2: Acetyl phosphate <=> Acetate. ATP + Acetate <=> ADP + Acetyl phosphate (R00315, EC 2.7.2.1). Catalysed by acetate kinase: SG35_016600.

Further reactions
* (S)-Malate <=> Pyruvate + CO2. (S)-Malate + NADP+ <=> Pyruvate + CO2 + NADPH + H+ (R00216, EC 1.1.1.40). Catalysed by malate dehydrogenase (oxaloacetate-decarboxylating)(NADP+): SG35_003105.
* Oxaloacetate <=> (S)-Malate. (S)-Malate + NAD+ <=> Oxaloacetate + NADH + H+ (R00342, EC 1.1.1.37). Catalysed by malate dehydrogenase: mdh (SG35_002465).
* Pyruvate <=> Phosphoenolpyruvate. ATP + Pyruvate + H2O <=> AMP + Phosphoenolpyruvate + Orthophosphate (R00199, EC 2.7.9.2). Catalysed by pyruvate, water dikinase: ppsA (SG35_015130).
* Phosphoenolpyruvate => Pyruvate. ATP + Pyruvate <=> ADP + Phosphoenolpyruvate (R00200, EC 2.7.1.40). Catalysed by pyruvate kinase: pyk (SG35_016125).
* Acetyl phosphate => Acetate. Acetyl phosphate + H2O <=> Acetate + Orthophosphate (R00317, EC 3.6.1.7). Catalysed by acylphosphatase: SG35_012805.
* Acetate <=> Acetyl adenylate. ATP + Acetate <=> Diphosphate + Acetyl adenylate (R00316, EC 6.2.1.1). Catalysed by acetyl-CoA synthetase: acs (SG35_002860), acs (SG35_005785).
* Acetyl adenylate <=> Acetyl-CoA. Acetyl adenylate + CoA <=> AMP + Acetyl-CoA (R00236, EC 6.2.1.1). Catalysed by acetyl-CoA synthetase: acs.
* Acetyl-CoA => Acetoacetyl-CoA. 2 Acetyl-CoA <=> CoA + Acetoacetyl-CoA (R00238, EC 2.3.1.9). Catalysed by acetyl-CoA C-acetyltransferase: SG35_017555, SG35_009105.
* Acetyl-CoA => (S)-Malate. (S)-Malate + CoA <=> Acetyl-CoA + H2O + Glyoxylate (R00472, EC 2.3.3.9). Catalysed by malate synthase: SG35_012385, SG35_007255.
* (S)-Malate <=> Pyruvate. (S)-Malate + NAD+ <=> Pyruvate + CO2 + NADH + H+ (R00214, EC 1.1.1.38). Catalysed by malate dehydrogenase (oxaloacetate-decarboxylating): SG35_004340.
* Acetyl-CoA => Malonyl-CoA. ATP + Acetyl-CoA + HCO3- <=> ADP + Orthophosphate + Malonyl-CoA (R00742, EC 6.4.1.2). Catalysed by acetyl-CoA carboxylase, biotin carboxylase subunit: accC (SG35_023775); acetyl-CoA carboxylase carboxyl transferase subunit alpha: accA (SG35_020535); acetyl-CoA carboxylase carboxyl transferase subunit beta: SG35_009630; acetyl-CoA carboxylase biotin carboxyl carrier protein: SG35_023770.
* Acetyl-CoA => alpha-Isopropylmalate. alpha-Isopropylmalate + CoA <=> Acetyl-CoA + 3-Methyl-2-oxobutanoic acid + H2O (R01213, EC 2.3.3.13). Catalysed by 2-isopropylmalate synthase: leuA (SG35_006125).
* (R)-Lactate <=> Pyruvate. (R)-Lactate + NAD+ <=> Pyruvate + NADH + H+ (R00704, EC 1.1.1.28). Catalysed by D-lactate dehydrogenase: SG35_014405.
* Oxaloacetate <=> Phosphoenolpyruvate. ATP + Oxaloacetate <=> ADP + Phosphoenolpyruvate + CO2 (R00341, EC 4.1.1.49). Catalysed by phosphoenolpyruvate carboxykinase (ATP): pckA (SG35_027325).
* Phosphoenolpyruvate => Pyruvate. Nucleoside triphosphate + Pyruvate <=> NDP + Phosphoenolpyruvate (R02320, EC 2.7.1.40). Catalysed by pyruvate kinase: pyk.
* Oxaloacetate => Pyruvate. Oxaloacetate + 2 Sodium cation <=> Pyruvate + CO2 + 2 Sodium cation (R12212, EC 7.2.4.2). Catalysed by oxaloacetate decarboxylase (Na+ extruding) subunit alpha: oadA (SG35_004800); oxaloacetate decarboxylase (Na+ extruding) subunit gamma: SG35_004795; carboxybiotin decarboxylase: SG35_004805.
* (S)-Malate <=> Fumarate. (S)-Malate <=> Fumarate + H2O (R01082, EC 4.2.1.2). Catalysed by fumarate hydratase, class I: SG35_018530; fumarate hydratase, class II: fumC (SG35_018355).
* Acetaldehyde <=> Acetate. Acetaldehyde + NADP+ + H2O <=> Acetate + NADPH + H+ (R00711, EC 1.2.1.-). Catalysed by aldehyde dehydrogenase: SG35_012030.
* Ethanol <=> Acetaldehyde. Ethanol + NAD+ <=> Acetaldehyde + NADH + H+ (R00754, EC 1.1.1.1). Catalysed by alcohol dehydrogenase: SG35_028985; S-(hydroxymethyl)glutathione dehydrogenase / alcohol dehydrogenase: SG35_002185.
* (R)-S-Lactoylglutathione => (R)-Lactate. (R)-S-Lactoylglutathione + H2O <=> Glutathione + (R)-Lactate (R01736, EC 3.1.2.6). Catalysed by hydroxyacylglutathione hydrolase: gloB (SG35_015560), SG35_010900.
* (R)-Lactaldehyde <=> Methylglyoxal. (R)-Lactaldehyde + NAD+ <=> Methylglyoxal + NADH + H+ (R02527, EC 1.1.1.79). Catalysed by glyoxylate/hydroxypyruvate reductase: SG35_007320.
* (R)-S-Lactoylglutathione <=> Methylglyoxal. (R)-S-Lactoylglutathione <=> Glutathione + Methylglyoxal (R02530, EC 4.4.1.5). Catalysed by lactoylglutathione lyase: SG35_020360.

Modules complete in this genome
* Phosphate acetyltransferase-acetate kinase pathway, acetyl-CoA => acetate (M00579)
* Pyruvate oxidation, pyruvate => acetyl-CoA (M00307)
